# Chromatin organisation > nucleosome remodeling > ISWI chromatin remodeling complexes > ISWI-CDM complex > component MSI3

Organism: Oryza sativa ssp. indica
Source: MapMan bin assignment (PLAZA 5.0)

Genes assigned to this bin (1):
- OsR498G0917882300.01

Identifier: 12.4.2.2.2
Parent bin: Chromatin organisation > nucleosome remodeling > ISWI chromatin remodeling complexes > ISWI-CDM complex
